avenacin biosynthesis, initial reactions

Organism: Tarenaya hassleriana
Source: SpiderflowerCyc enzyme list, placed on PMN pathways by enzyme name (computationally predicted pathway/genome database)

Reactions in order:
1. (3S)-2,3-epoxy-2,3-dihydrosqualene => β-amyrin (EC 5.4.99.39; RXN-7570)
   enzyme: beta-amyrin synthase, encoded by LOC104812339, LOC104813625, LOC104814797, LOC104817918, LOC104818549, LOC104808356, LOC104808106, LOC104808108, LOC104808110, LOC104815706, LOC104809000, LOC104810283
2. (3S)-2,3-epoxy-2,3-dihydrosqualene => cycloartenol (EC 5.4.99.8; CYCLOARTENOL-SYNTHASE-RXN)
   enzyme: cycloartenol synthase, encoded by LOC104815309

Genes (13): LOC104812339, LOC104813625, LOC104814797, LOC104817918, LOC104818549, LOC104808356, LOC104808106, LOC104808108, LOC104808110, LOC104815706, LOC104809000, LOC104810283, LOC104815309

Identifier: PWY-6115
Pathway class: Triterpenoid Biosynthesis
Linked pathways: cycloartenol -> phytosterol biosynthesis (plants); (3S)-2,3-epoxy-2,3-dihydrosqualene -> epoxysqualene biosynthesis
Evidence in the reference record: computational

Summary (from the reference record of this pathway):
avenacin is a antifungal saponins in which the aglycones are β-amyrin-derived pentacyclic triterpenoids esterified with either N-methylanthranilic acid or benzoic acid, and the sugar unit is a branched trisaccharide. They are found exclusively in Avena oat roots and have been implicated in the resistance of Avena seedlings to the fungal soil pathogen Gaeumannomyces graminis var. tritici, the causal agent of `take-all' disease of wheat and barley. The pentacyclic triterpenoid part of the avenacins, in common with the tetracyclic triterpenoid ring system of the phytosterols and their conjugates, is formed from mevalonic acid by way of isopentenyl diphosphate, farnesyl diphosphate and 2,3-oxidosqualene. The avenacin and phytosterol pathways then diverge with the cyclization of (3S)-2,3-epoxy-2,3-dihydrosqualene to form the β-amyrin needed for avenacin biosynthesis and the cycloartenol needed for phytosterol biosynthesis. The formation of avenacin from β-amyrin requires: (i) extensive oxyfunctionalization of the pentacyclic triterpenoid nucleus of b- amyrin, (ii) esterification of the partly or fully functionalized β-amyrin nucleus with either N-methylanthranilic acid, avenacin A-1 and B-1 or benzoic acid avenacin A-2 and B-2 [PMID 10872206].
